Organism: Streptomyces scopuliridis RB72. Proteins placed by automatic annotation (unreviewed entries).

Sub-pathway: pyridoxine 5'-phosphate from D-erythrose 4-phosphate
Step 3 of 5: phosphoserine transaminase (EC 2.6.1.52). Genes: serC (Y717_30930, A0A2T7T5Q9)
  O-phospho-L-serine + 2-oxoglutarate = 3-phosphooxypyruvate + L-glutamate [RHEA:14329]
  4-(phosphooxy)-L-threonine + 2-oxoglutarate = (R)-3-hydroxy-2-oxo-4-phosphooxybutanoate + L-glutamate [RHEA:16573]

Pathway: pyridoxine 5'-phosphate biosynthesis (cofactor biosynthesis) in Streptomyces scopuliridis RB72.
